AGORA2 Ruminococcus sp SR1 5: Beta-alanine metabolism
Organism: Ruminococcus sp SR1 5
3 reactions and 2 genes.

- 4-Aminobutanal + H2O + NAD+ => 4-Aminobutanoate + 2 H+ + NADH in the cytosol. Aminobutyraldehyde Dehydrogenase (EC 1.2.1.-, 1.2.1.19, 1.2.1.3), encoded by 657323.3.peg.3476. Rhea 19108; KEGG R02549; MetaNetX MNXR95191.
- 4-Aminobutanal + H2O + NADP+ <=> 4-Aminobutanoate + 2 H+ + NADPH in the cytosol. 4-Aminobutyraldehyde:nad[c]+ oxidoreductase (EC 1.2.1.3), encoded by 657323.3.peg.3476. MetaNetX MNXR14923.
- L-aspartate + H+ => beta-alanine + CO2 in the cytosol. Aspartate 1-Decarboxylase (EC 4.1.1.11, 4.1.1.15), encoded by 657323.3.2017.peg. Rhea 19500; KEGG R00489; MetaNetX MNXR96077.

Genes: 657323.3.peg.3476, 657323.3.2017.peg